CDP-diacylglycerol biosynthesis in Anopheles stephensi

Class: Phospholipid metabolism. Proteins placed by automatic annotation (unreviewed entries).

Sub-pathway: CDP-diacylglycerol from sn-glycerol 3-phosphate
Step 3 of 3: phosphatidate cytidylyltransferase (EC 2.7.7.41). Genes: ASTEI02722 (A0A182Y2N6)
  a 1,2-diacyl-sn-glycero-3-phosphate + CTP + H(+) = a CDP-1,2-diacyl-sn-glycerol + diphosphate [RHEA:16229]

Not placed at a step:
Other members. Genes: ASTEI03670 (A0A182Y5D4)
